Organism: Nocardioides pocheonensis. Proteins placed by automatic annotation (unreviewed entries).

Sub-pathway: AMP from IMP
Step 1 of 2: adenylosuccinate synthase (EC 6.3.4.4). Genes: purA (EFL26_09415, A0A3N0GS38)
  IMP + L-aspartate + GTP = N(6)-(1,2-dicarboxyethyl)-AMP + GDP + phosphate + 2 H(+) [RHEA:15753]
Step 2 of 2: adenylosuccinate lyase (EC 4.3.2.2). Genes: EFL26_09380 (A0A3N0GR62)
  (2S)-2-[5-amino-1-(5-phospho-beta-D-ribosyl)imidazole-4-carboxamido]succinate = 5-amino-1-(5-phospho-beta-D-ribosyl)imidazole-4-carboxamide + fumarate [RHEA:23920]
  N(6)-(1,2-dicarboxyethyl)-AMP = fumarate + AMP [RHEA:16853]

Pathway: AMP biosynthesis via de novo pathway (purine metabolism) in Nocardioides pocheonensis.
